Phytoene biosynthesis in Gandjariella thermophila

Class: Carotenoid biosynthesis. Proteins placed by automatic annotation (unreviewed entries).

Other members. Genes: crtB (GTS_03450, A0A4D4J0V6), GTS_03100 (A0A4D4J3W9)
